Organism: Effusibacillus lacus. Proteins placed by automatic annotation (unreviewed entries).

Sub-pathway: 5-aminolevulinate from L-glutamyl-tRNA(Glu)
Step 1 of 2: glutamyl-tRNA reductase (EC 1.2.1.70). Genes: hemA (EFBL_2133, A0A292YMU5)
  (S)-4-amino-5-oxopentanoate + tRNA(Glu) + NADP(+) = L-glutamyl-tRNA(Glu) + NADPH + H(+) [RHEA:12344]
Step 2 of 2: glutamate-1-semialdehyde 2,1-aminomutase (EC 5.4.3.8). Genes: hemL (EFBL_1589, A0A292YMH2), hemL (EFBL_2127, A0A292YPT7)
  (S)-4-amino-5-oxopentanoate = 5-aminolevulinate [RHEA:14265]

Sub-pathway: coproporphyrinogen-III from 5-aminolevulinate
Step 1 of 4: porphobilinogen synthase (EC 4.2.1.24). Genes: EFBL_2128 (A0A292YNL7)
  2 5-aminolevulinate = porphobilinogen + 2 H2O + H(+) [RHEA:24064]
Step 4 of 4: uroporphyrinogen decarboxylase (EC 4.1.1.37). Genes: hemE (EFBL_0123, A0A292YJF5)
  uroporphyrinogen III + 4 H(+) = coproporphyrinogen III + 4 CO2 [RHEA:19865]

Pathway: protoporphyrin-IX biosynthesis (porphyrin-containing compound metabolism) in Effusibacillus lacus.
